# RNA biosynthesis > transcriptional regulation > MYB  transcription factor superfamily

Organism: Setaria viridis
Source: MapMan bin assignment (PLAZA 5.0)

RNA biosynthesis > transcriptional regulation > MYB  transcription factor superfamily > transcription factor (MYB) (124):
LOC117858728, LOC117847464, LOC117837184, LOC117858645, LOC117853020, LOC117860156, LOC117859953, LOC117865345, LOC117840318, LOC117863022, LOC117863263, LOC117854998, LOC117836695, LOC117852836, LOC117845820, LOC117842655, LOC117856545, LOC117845429, LOC117835358, LOC117851819, LOC117855813, LOC140222332, LOC117860150, LOC117854067, LOC117845452,
LOC117859516, LOC117856674, LOC117847927, LOC117866581, LOC117855487, LOC117844930, LOC117844865, LOC117852643, LOC117858289, LOC117850274, LOC117863197, LOC117863306, LOC117836615, LOC117864977, LOC117839945, LOC117837058, LOC117850499, LOC117860122, LOC117861890, LOC117861941, LOC117840126, LOC117862629, LOC117863824, LOC117858300, LOC117842915,
LOC117850056, LOC117864294, LOC117858840, LOC117863825, LOC117849701, LOC117862004, LOC117842551, LOC117854418, LOC117836295, LOC117838894, LOC117858454, LOC117866828, LOC117843237, LOC117835253, LOC117866853, LOC117866306, LOC117847531, LOC117836302, LOC117842852, Sevir.2G082000, LOC117849568, LOC117851651, LOC117842590, LOC117855563, LOC117858789,
LOC117842404, LOC117855771, LOC117847486, LOC117854568, LOC117858623, LOC117855362, LOC117844629, LOC117838535, LOC117863023, LOC117850852, LOC117845149, LOC117855812, LOC117855393, LOC117833554, LOC117850182, LOC117863292, LOC117845554, LOC117847554, LOC117863183, LOC117845530, LOC117862941, LOC117861174, LOC117855643, LOC117851369, LOC117849726,
LOC117835927, LOC117855193, LOC117860454, LOC117864509, LOC117865323, LOC117842262, LOC117844910, LOC117849419, LOC140222751, LOC117848072, LOC117858059, LOC117838411, LOC117840724, LOC117838758, LOC117866518, LOC117837782, LOC117854508, LOC117845535, LOC117842842, LOC117851357, LOC117843230, LOC117842991, LOC117860419, LOC117860241

RNA biosynthesis > transcriptional regulation > MYB  transcription factor superfamily > transcription factor (MYB-related) (48):
LOC117834911 LOC117838152 LOC117839432 LOC117839513 LOC117840699 LOC117844078 LOC117844080 LOC117844082 LOC117844190 LOC117844191 LOC117846877 LOC117847594 LOC117847875 LOC117848172 LOC117849492 LOC117849983 LOC117849994 LOC117850382 LOC117850631 LOC117852497 LOC117853376 LOC117853432 LOC117853647 LOC117854549 LOC117854597
LOC117855260 LOC117855713 LOC117856915 LOC117857436 LOC117858046 LOC117858708 LOC117858733 LOC117858797 LOC117859138 LOC117859351 LOC117859510 LOC117861369 LOC117862229 LOC140221638 Sevir.2G313200 Sevir.3G116100 Sevir.3G145300 Sevir.3G371300 Sevir.4G163500 Sevir.5G263000 Sevir.5G263400 Sevir.6G154400 Sevir.9G344100

RNA biosynthesis > transcriptional regulation > MYB  transcription factor superfamily > transcription factor (GARP) (38):
LOC117845166, LOC140221371, LOC117845272, LOC117834019, LOC117836544, LOC117863974, LOC117851669, LOC117862823, LOC117849882, LOC117861622, LOC117846292, LOC117849643, LOC117846260, LOC117840747, LOC117834391, LOC117859789, LOC117852842, LOC117843395, LOC117843808, LOC117839756, LOC117854686, LOC117836127, LOC117836322, LOC117848497, LOC117848084,
LOC117855601, LOC117865961, LOC117838783, LOC117851411, LOC117844866, LOC117854471, LOC117851692, LOC117862376, LOC117853798, LOC117861064, LOC117861009, LOC117861528, LOC117848504

RNA biosynthesis > transcriptional regulation > MYB  transcription factor superfamily > transcription factor (REVEILLE) (10):
- LOC117833204 (protein REVEILLE 2)
- LOC117836849 (protein REVEILLE 8)
- LOC117839632 (protein REVEILLE 8)
- LOC117852333 (protein REVEILLE 6)
- LOC117853256 (protein REVEILLE 1)
- LOC117853788 (protein REVEILLE 8)
- LOC117858281 (protein REVEILLE 8)
- LOC117861503 (protein CCA1)
- LOC117865754 (uncharacterized LOC117865754)
- LOC117866937 (protein REVEILLE 6)

Identifier: 15.5.2
Parent bin: RNA biosynthesis > transcriptional regulation
Child terms with annotated genes: RNA biosynthesis > transcriptional regulation > MYB  transcription factor superfamily > transcription factor (MYB) (124); RNA biosynthesis > transcriptional regulation > MYB  transcription factor superfamily > transcription factor (MYB-related) (48); RNA biosynthesis > transcriptional regulation > MYB  transcription factor superfamily > transcription factor (GARP) (38); RNA biosynthesis > transcriptional regulation > MYB  transcription factor superfamily > transcription factor (REVEILLE) (10)
